A KEGG organism pathway
Organism: Streptomyces parvulus (Prokaryotes > Bacteria > Actinomycetota > Streptomyces)
Projected from a reference pathway through KEGG orthologs, so not all of it need apply to this organism.

Reactions
  UDP-glucose => UDP-glucuronate. UDP-glucose + H2O + 2 NAD+ <=> UDP-glucuronate + 2 NADH + 2 H+ (R00286, EC 1.1.1.22). Catalysed by UDPglucose 6-dehydrogenase: Spa2297_13225.
  L-Galactose => L-Galactono-1,4-lactone. L-Galactose + NAD+ <=> L-Galactono-1,4-lactone + NADH + H+ (R07675, EC 1.1.1.122). Catalysed by D-threo-aldose 1-dehydrogenase: Spa2297_31635, Spa2297_32105, Spa2297_32160.
  D-Glucuronolactone <=> D-Glucarate. D-Glucuronolactone + NAD+ + 2 H2O <=> D-Glucarate + NADH + H+ (R02957, EC 1.2.1.3). Catalysed by aldehyde dehydrogenase (NAD+): Spa2297_06695, Spa2297_18110, Spa2297_20795.
  D-Glucarate <=> 5-Dehydro-4-deoxy-D-glucarate. D-Glucarate <=> 5-Dehydro-4-deoxy-D-glucarate + H2O (R02752, EC 4.2.1.40). Catalysed by glucarate dehydratase: Spa2297_00990, Spa2297_10710.
  5-Dehydro-4-deoxy-D-glucarate <=> 2,5-Dioxopentanoate. 5-Dehydro-4-deoxy-D-glucarate <=> 2,5-Dioxopentanoate + H2O + CO2 (R02279, EC 4.2.1.41). Catalysed by 5-dehydro-4-deoxyglucarate dehydratase: Spa2297_07560.
  2,5-Dioxopentanoate <=> 2-Oxoglutarate. 2,5-Dioxopentanoate + NADP+ + H2O <=> 2-Oxoglutarate + NADPH + H+ (R00264, EC 1.2.1.26, 1.2.1.3). Catalysed by aldehyde dehydrogenase (NAD+): Spa2297_06695, Spa2297_18110, Spa2297_20795; 2,5-dioxopentanoate dehydrogenase: Spa2297_33665.
  D-Glucarate <=> 2-Dehydro-3-deoxy-D-glucarate. D-Glucarate <=> 2-Dehydro-3-deoxy-D-glucarate + H2O (R08056, EC 4.2.1.40). Catalysed by glucarate dehydratase: Spa2297_00990, Spa2297_10710.
  D-Galacturonate => D-Galactaro-1,5-lactone. D-Galacturonate + NAD+ <=> D-Galactaro-1,5-lactone + NADH + H+ (R10841, EC 1.1.1.203). Catalysed by uronate dehydrogenase: Spa2297_07565.

Name of this pathway: Ascorbate and aldarate metabolism - Streptomyces parvulus
KEGG pathway spav00053
Class: Metabolism > Carbohydrate metabolism
